LOC103327732 targets
Prunus mume, PlantRegMap

Product: dof zinc finger protein DOF3.1-like
Method: promoter motif matches that lie in conserved elements or pass the FunTFBS conservation filter

Targets with a functional binding site (FunTFBS) (165):
LOC103329051, LOC103340947, LOC103334365, LOC103332754, LOC103339336, LOC103318571, LOC103323719, LOC103341627, LOC103318787, LOC103342400, LOC103339821, LOC103328839, LOC103341497, LOC103328723, LOC103321730, LOC103323526, LOC103323263, LOC103332988, LOC103335049, LOC103336240, LOC103326733, LOC103330576, LOC107881622, LOC103324133, LOC107880652,
LOC103339440, LOC103334083, LOC103328119, LOC103335382, LOC103330500, LOC103341436, LOC103328424, LOC103339577, LOC103328120, LOC103322930, LOC103342372, LOC103338707, LOC103337462, LOC103337431, LOC103340335, LOC103330370, LOC103328140, LOC103330566, LOC103338447, LOC103337709, LOC103328386, LOC103342734, LOC107880760, LOC103329324, LOC103326850,
LOC103324812, LOC103319496, LOC103325867, LOC103329325, LOC103344018, LOC103333718, LOC103328585, LOC103323255, LOC103321438, LOC103330490, LOC103328881, LOC103331136, LOC103333979, LOC103342325, LOC103344673, LOC103327208, LOC103338312, LOC103331853, LOC103333776, LOC103325567, LOC103320861, LOC103321914, LOC103331986, LOC103322668, LOC103338023,
LOC103324876, LOC103340597, LOC103328572, LOC103320800, LOC103325580, LOC103318641, LOC103327845, LOC103323715, LOC103335749, LOC103318779, LOC103325171, LOC103340571, LOC103339422, LOC103340214, LOC103328498, LOC103321801, LOC103333487, LOC103339066, LOC103327738, LOC103333436, LOC103329381, LOC103319813, LOC103326188, LOC103330124, TRNAG-GCC,
LOC103337145, LOC103321651, LOC103330926, LOC103343278, LOC103320437, LOC103332080, LOC103331200, LOC103331612, LOC103330419, LOC103322520, LOC103325798, LOC103340967, LOC103318970, LOC103335692, LOC103324202, LOC103318887, LOC103341878, LOC103332160, LOC103324166, LOC103337884, LOC103335095, LOC103320944, LOC103324343, LOC103337532, LOC103332902,
LOC103325452, LOC103340968, LOC103334988, LOC103339710, LOC103334835, LOC103322973, LOC103322924, LOC107880977, LOC103343018, LOC103340831, LOC103327525, LOC103332378, LOC103336788, LOC103330225, LOC103322570, LOC103335389, LOC107880971, LOC103319485, LOC103342531, LOC103327264, LOC103343922, LOC103322821, LOC103339265, LOC103319502, LOC107880645,
LOC103340163, LOC103340234, LOC103333876, LOC103320610, LOC103341417, LOC103336686, LOC103324715, LOC103337613, LOC103340570, LOC103340771, LOC103319413, LOC103332766, LOC103333685, LOC103323654, LOC103335179

Targets with a motif in a conserved element (922):
LOC103338562, LOC103323657, LOC103330351, LOC103338123, LOC103328127, LOC103328602, LOC103342365, LOC103339998, LOC103318750, ycf4, LOC103337459, LOC107881168, LOC103335266, LOC103321770, LOC103321096, LOC103338634, LOC103323600, LOC103326184, LOC103320951, LOC103341440, TRNAR-ACG, LOC103323343, LOC107880412, LOC103340401, LOC103333079,
LOC103344513, LOC103334093, LOC103329945, LOC103330672, LOC103332768, LOC103337377, LOC103327153, LOC103325446, LOC103320176, LOC103335531, LOC103341433, LOC103319094, LOC103334364, LOC103336552, LOC103329724, LOC103337113, LOC103318798, LOC103328783, LOC103322193, LOC103330242, LOC103326356, LOC103330978, LOC103334764, LOC103324630, LOC103319214,
LOC103330320, LOC103320974, LOC103335685, LOC103334527, LOC103332762, LOC103343328, LOC103330164, LOC103320258, LOC103326281, LOC103342404, LOC103336674, LOC103333388, LOC103329674, TRNAS-CGA, LOC103335656, LOC103332737, LOC103322669, LOC103324912, LOC103325934, LOC103322949, LOC103343016, LOC103340700, LOC103320399, LOC103329397, LOC103328123,
LOC103332925, LOC103338320, LOC103326461, rps12, LOC103331851, LOC103343484, LOC103331498, LOC103338692, LOC103330394, LOC103333498, LOC103331529, LOC103340764, LOC103329641, LOC103326739, TRNAA-AGC, LOC103330311, LOC103337057, LOC103334016, LOC103320594, LOC103338514, LOC103342515, LOC103326603, LOC103343210, LOC103322915, LOC103325832,
LOC103338617, LOC103337373, LOC103331965, LOC103333584, LOC103318614, LOC103331620, LOC103336439, LOC103321364, LOC103342265, LOC103340540, LOC103321500, LOC103327368, LOC103326965, LOC103333122, LOC103333139, LOC103332074, LOC103341339, LOC103328981, LOC103339706, LOC103339129, LOC103323132, LOC103337857, LOC103325506, LOC103340975, LOC103333516,
LOC103320325, LOC103327363, LOC103326876, LOC103328758, LOC103335655, LOC103336622, LOC103321345, LOC103339734, LOC103341650, LOC103323598, LOC103322624, LOC103320637, LOC103321425, LOC103327835, LOC103330076, LOC103333851, LOC103340572, LOC103338158, LOC103339333, LOC103338976, LOC103328890, LOC103324061, LOC103335771, LOC103331716, LOC103320072,
LOC103322240, LOC103340157, LOC103331280, LOC103335170, LOC103322892, LOC103320914, LOC103322966, LOC103334190, LOC103325969, LOC103319745, LOC103319013, LOC103321773, LOC103341001, LOC103319410, LOC103333093, LOC103318900, LOC103339409, LOC103337437, psbB, LOC103340022, LOC103323938, LOC103338569, LOC103332538, LOC103323909, LOC103337237,
LOC107881120, LOC103337466, LOC103333158, LOC103342705, LOC103319314, LOC103338548, LOC103338520, LOC103340357, LOC103321470, LOC103318788, LOC103344103, LOC103325818, LOC103319242, LOC103321201, LOC103330831, LOC103338467, LOC103337876, LOC103341012, LOC103332148, LOC103334111, LOC103333264, LOC103335592, LOC103332895, LOC103328793, LOC103318690,
LOC103323599, LOC103327642, LOC103332482, psbE, LOC103334508, LOC103340326, LOC103340914, LOC103319138, LOC103328803, LOC103337233, LOC103332734, LOC103334951, LOC103341682, LOC103343774, LOC103340747, LOC103340442, LOC103332675, LOC103319924, LOC103340805, LOC103326827, LOC103338581, LOC103343019, LOC103320422, LOC103329582, LOC103327912,
LOC103335430, LOC103343111, LOC103342143, LOC103319000, LOC103337399, LOC103335100, LOC103327327, LOC103340054, LOC103334975, LOC103339705, LOC103323973, LOC103329345, rps15, LOC103324134, LOC103340140, LOC103340710, LOC103340685, LOC103343025, LOC103325905, LOC103340609, LOC103321802, LOC103334563, LOC103323496, LOC103334269, LOC103328648,
rps2, LOC103330243, LOC103332443, LOC103319606, LOC103320300, LOC103335894, LOC103325679, LOC103318926, LOC103320473, LOC103332488, LOC103321105, LOC103339829, LOC103340543, LOC103337049, LOC103334353, LOC103325529, LOC103334604, LOC103339414, LOC103321740, LOC103324492, LOC103335466, LOC103332777, LOC103319778, LOC103323036, LOC103340071,
LOC107880932, LOC103338582, LOC103332060, LOC103323416, LOC103338231, LOC103344646, LOC103335707, LOC103335092, LOC103343026, LOC103334056, LOC103330056, LOC103334208, LOC103337402, LOC103340037, LOC103325072, LOC103325167, LOC103336782, LOC103324196, LOC103343062, LOC103340483, LOC103344612, LOC103320000, LOC103342860, LOC103343872, LOC107881180,
LOC103333466, LOC103341546, LOC103324909, LOC103323969, LOC103328372, LOC103322734, LOC103320080, LOC103325439, LOC103340160, LOC103327540, LOC103318688, LOC103326956, LOC103329803, LOC103337135, LOC103338920, LOC103330212, LOC103338896, LOC103326077, LOC103331496, LOC103329434, LOC103323614, rpl20, LOC103330123, LOC103322501, LOC103338450,
LOC103332161, LOC103325022, LOC103326788, LOC103327356, LOC103338877, LOC103326845, LOC103333680, LOC103319798, LOC103327783, LOC103340003, LOC103330466, LOC103329901, LOC103338704, LOC103322943, LOC103340151, LOC103341166, LOC103338292, LOC103328336, rps19, LOC103326018, LOC103340884, LOC103319896, LOC103323215, LOC103332807, LOC103320366,
LOC103324462, LOC103330834, LOC103343666, LOC103337864, LOC103341584, LOC103336097, LOC103321957, LOC103327698, LOC103337555, LOC103334749, LOC103329781, LOC103322772, LOC103339904, LOC103330618, LOC103333871, petA, LOC103319938, LOC103343813, LOC103332953, LOC103332455, LOC103320317, LOC103325720, LOC103325903, LOC103338398, LOC103330070,
LOC103328443, LOC107880270, LOC103325168, LOC103330412, LOC103337199, LOC103323128, LOC103332332, LOC103333564, LOC103331946, LOC103329045, LOC103318801, LOC103324390, LOC103320596, LOC103331365, LOC103341356, LOC103342297, LOC103321272, LOC103337281, LOC103335540, LOC103336225, LOC103344639, LOC103319978, LOC103331322, LOC103340005, LOC103333319,
LOC103341338, LOC103332866, LOC103343626, LOC103329517, LOC103325960, LOC103320271, LOC103319856, LOC103335336, LOC103324660, LOC103332182, LOC103321504, LOC103334503, LOC103340761, LOC107880823, LOC103320273, LOC103338280, LOC103343702, LOC103324636, LOC103333011, LOC103328798, LOC103323714, LOC103333677, TRNAP-AGG, LOC103320417, LOC103338302,
LOC103330313, LOC103337271, LOC103336535, LOC103338749, LOC103333917, LOC103320954, LOC103319876, LOC103330213, LOC103333577, LOC103330754, psbF, LOC103327949, LOC103333939, LOC103321759, LOC103339756, LOC103342830, LOC103320323, LOC103335181, LOC107880944, LOC103328193, LOC103327468, LOC103338421, TRNAD-GUC, LOC103326608, LOC103338984,
LOC103330111, LOC103336563, LOC103341592, LOC103333735, LOC103334742, LOC103343176, LOC103337557, LOC103340098, LOC103343462, LOC107880927, LOC103342689, LOC103335296, LOC103329778, LOC103337761, LOC103338311, LOC103333795, LOC103323064, LOC103327960, LOC103339870, LOC103332364, LOC103334470, LOC103319634, LOC103340312, LOC103336890, LOC103332872,
LOC103340556, LOC103332275, LOC103338774, LOC103344666, LOC103325547, LOC103325516, LOC103336324, LOC103339819, LOC103330517, LOC103338852, LOC103323133, LOC103338756, LOC103335249, LOC103340247, LOC103336679, LOC103324382, LOC103319018, LOC107880440, trnR-ACG, LOC103335232, LOC103323076, LOC103327888, LOC103319848, LOC103323498, LOC103324051,
LOC103339717, LOC103340925, LOC103319950, LOC103328983, LOC103324389, LOC103331195, LOC103326309, LOC103319556, LOC103332860, LOC103319673, LOC103328321, LOC103326054, LOC103322684, LOC103320514, LOC103325522, atpI, LOC103334073, LOC103318704, LOC103341564, LOC103318691, LOC103335210, LOC103323193, LOC103342340, LOC103327440, LOC103319204,
LOC103344169, LOC103326079, LOC107881220, LOC103329941, LOC103340614, LOC103329791, LOC103324060, LOC103329528, LOC103333823, psbT, LOC103338516, LOC103334183, LOC103338492, LOC103321377, LOC103329705, LOC103339395, LOC103330275, LOC103332560, LOC103325851, LOC103336299, LOC103321847, LOC103325932, LOC103327236, LOC103325252, LOC103342332,
LOC103326792, LOC103324948, LOC103330835, LOC103324921, LOC103330254, LOC103336809, rpl22, LOC103331882, LOC103341970, LOC103325946, LOC103336542, LOC103330255, LOC103336223, LOC103324085, LOC103340643, LOC103336598, LOC103334439, LOC103338399, LOC103335922, LOC103319130, LOC103323728, LOC103325183, LOC103338573, LOC103341205, LOC103340042,
LOC103333609, LOC103327716, LOC103324012, LOC103323242, LOC103337333, LOC103342373, LOC103331604, LOC103344536, LOC103332312, LOC103342179, LOC103336876, LOC103332458, LOC103339324, LOC107881873, LOC103329340, LOC103319522, LOC103324678, LOC103332998, LOC103343452, LOC107880512, LOC103343205, LOC103335703, LOC103331295, LOC103335862, LOC103341378,
LOC103339115, LOC103338585, LOC103334500, LOC103321378, LOC103323623, LOC103340794, LOC103329661, LOC103333885, LOC103331947, LOC103324313, LOC103336226, LOC103324303, LOC103332433, LOC103342473, LOC103341236, LOC103319712, LOC103342825, LOC103328873, LOC103327415, LOC103331525, LOC107881240, LOC103342988, LOC103330420, LOC103338881, LOC103323629,
LOC103328308, LOC103323442, LOC107880965, LOC103328094, LOC103319894, LOC103325746, LOC103324308, LOC103334982, LOC103330415, LOC103327928, LOC103338566, LOC103321631, LOC103323375, LOC103337432, LOC103320352, LOC103342853, LOC103342950, LOC103334499, LOC103320807, LOC103324425, LOC103334717, LOC103340961, LOC103339267, LOC103338637, LOC103324327,
LOC103337592, LOC103320379, LOC103339268, LOC103332104, LOC103319433, LOC103328342, LOC103334343, LOC103338567, LOC103321526, LOC103320539, LOC103325286, LOC103332665, LOC103342808, LOC103324719, LOC103337602, LOC103333323, LOC103342793, LOC103318745, LOC103324998, LOC103325950, LOC103342242, LOC103318836, LOC103335557, LOC103319542, LOC103331624,
LOC103336545, LOC103338125, LOC103336473, LOC103327682, LOC103327189, LOC103339406, LOC103318996, clpP, LOC103337195, LOC103340162, LOC103326060, LOC103336202, LOC103320973, LOC103337272, LOC103338709, LOC103319467, LOC103333345, LOC103336446, LOC103329578, LOC103320960, LOC103333576, LOC103338118, LOC103332980, LOC103331543, LOC103332658,
LOC103341554, LOC107881601, LOC103323330, LOC103329610, LOC103320759, LOC103319698, LOC103334357, LOC103321515, LOC103332984, LOC103336320, LOC103319199, LOC103324986, LOC103325424, LOC103334077, LOC103344487, LOC103322105, LOC103331982, LOC103320679, LOC103329390, LOC103328635, LOC103323363, LOC103340387, LOC103338550, LOC103319719, LOC103329662,
LOC103331979, LOC103337806, LOC103321095, LOC107881181, LOC103339616, LOC103340114, LOC103340697, LOC103332597, LOC103330270, LOC103322263, LOC103327087, LOC103332995, LOC103342684, LOC103336491, LOC103334920, LOC103340272, LOC103319208, LOC103339348, LOC103330799, LOC103339012, LOC103326131, LOC103333420, ndhH, LOC103323819, LOC103338092,
LOC103337477, LOC103344654, LOC103338900, LOC103327830, LOC103341344, LOC103319310, LOC103333909, LOC103320913, LOC103342398, LOC103319180, LOC103340582, LOC103333694, LOC103329852, LOC103323279, LOC103327675, LOC103342895, LOC103334722, LOC103329258, LOC103323666, LOC103332745, LOC103330877, LOC103338697, LOC103321731, LOC103342792, LOC103321992,
LOC103325602, LOC103335171, LOC103340898, LOC103324598, LOC103336769, LOC103325869, LOC103323831, LOC103330377, LOC103324829, LOC103323527, LOC103333197, ndhB, LOC103321563, LOC103333629, LOC107881729, LOC103334660, LOC103339104, LOC103340776, LOC103332139, LOC103332771, LOC103336839, LOC103319746, LOC103338971, LOC103344065, LOC103324910,
LOC103324691, LOC103325415, LOC103319330, LOC103332779, LOC103338122, LOC103318759, LOC103333517, LOC103333822, LOC103343843, LOC103318717, LOC103327463, LOC103333903, LOC103334316, LOC103322959, LOC103341343, LOC103335889, LOC103320735, LOC103342666, LOC103344485, LOC103332639, LOC103343883, LOC103344659, LOC103340473, LOC103330449, LOC103336004,
LOC103337878, LOC103343533, LOC107880769, LOC103333196, LOC103329575, LOC103323572, LOC103318924, LOC103320102, LOC103321562, LOC103321265, LOC103319121, LOC103325445, LOC103320929, LOC103336840, LOC103332887, LOC103323941, LOC103319567, LOC103336115, LOC103333493, LOC103321283, LOC103334494, LOC103327934, LOC103329254, LOC103342974, LOC103338626,
LOC103340872, LOC103343325, LOC103332081, LOC103337870, LOC103339936, LOC103338673, LOC103339124, LOC103329577, LOC103321833, LOC103341342, LOC103332541, LOC103319133, LOC103341261, LOC103341804, LOC103337082, LOC103331384, LOC103341684, LOC103325465, LOC103339560, LOC103335673, LOC103331696, LOC103342241, LOC103332797, LOC103341352, LOC103336415,
LOC103325785, LOC103343627, LOC103332149, LOC103339962, LOC103340820, LOC103320194, LOC103331156, LOC103340680, LOC103336906, LOC103324873, LOC103327268, LOC103337620, LOC103329642, LOC103338902, LOC103320295, LOC103326933, trnR-UCU, LOC103341169, LOC103334529, LOC103322178, LOC103320668, LOC103332264, LOC103334561, LOC103336648, LOC103332967,
LOC103341357, LOC103328019, LOC103335076, LOC103329607, LOC103336087, LOC103336886, LOC103319875, LOC103330578, LOC103327806, LOC103336814, LOC103319046, LOC103341409, LOC103328706, LOC103333051, LOC103318840, LOC103343629, LOC103325243, LOC103324011, LOC103330575, LOC103341371, LOC103334297, TRNAL-AAG
